Taurine biosynthesis in Collichthys lucidus

Class: Organosulfur biosynthesis. Proteins placed by automatic annotation (unreviewed entries).

Sub-pathway: hypotaurine from L-cysteine
Step 1 of 2: cysteine dioxygenase (EC 1.13.11.20). Genes: D9C73_012911 (A0A4U5UT26)
  L-cysteine + O2 = 3-sulfino-L-alanine + H(+) [RHEA:20441]
